Organism: Brassica rapa
Source: MapMan bin assignment (PLAZA 5.0)

Genes assigned to this bin (3):
- BraA10t42791Z
- BraA04t17877Z
- BraA08t35498Z

MapMan bin: Cell cycle organisation > mitosis and meiosis > sister chromatid separation > meiosis II spindle orientation > regulatory protein (JASON)
Identifier: 13.3.4.6.1
Parent bin: Cell cycle organisation > mitosis and meiosis > sister chromatid separation > meiosis II spindle orientation
